Pentose phosphate pathway in Lachnospira multipara

Class: Carbohydrate degradation. Proteins placed by automatic annotation (unreviewed entries).

Sub-pathway: D-glyceraldehyde 3-phosphate and beta-D-fructose 6-phosphate from D-ribose 5-phosphate and D-xylulose 5-phosphate (non-oxidative stage)
Step 2 of 3: transaldolase (EC 2.2.1.2). Genes: tal (SAMN05216537_11162, A0A1H5VJQ4)
  D-sedoheptulose 7-phosphate + D-glyceraldehyde 3-phosphate = D-erythrose 4-phosphate + beta-D-fructose 6-phosphate [RHEA:17053]
